# SALL4
Organism: Homo sapiens
Modification: phosphorylation
Evidence: text mining, prediction, high-throughput screens or automatic expansion of pathway diagrams; not curated as such by hand; the effect may be indirect
Protein name: Sal-like protein 4

Proteins and sites reported downstream:
ATM: Ser1987 [REACH; PMID 25733712]
TP53: Ser15 [REACH; PMID 25733712]